Organism: Marinoscillum furvescens DSM 4134. Proteins placed by automatic annotation (unreviewed entries).

Sub-pathway: isopentenyl diphosphate from 1-deoxy-D-xylulose 5-phosphate
Step 1 of 6: 1-deoxy-D-xylulose-5-phosphate reductoisomerase (EC 1.1.1.267). Genes: dxr (C7460_13915, A0A3D9KWL5)
  2-C-methyl-D-erythritol 4-phosphate + NADP(+) = 1-deoxy-D-xylulose 5-phosphate + NADPH + H(+) [RHEA:13717]
Step 2 of 6: 2-C-methyl-D-erythritol 4-phosphate cytidylyltransferase (EC 2.7.7.60). Genes: ispD (C7460_12817, A0A3D9KWN1)
  2-C-methyl-D-erythritol 4-phosphate + CTP + H(+) = 4-CDP-2-C-methyl-D-erythritol + diphosphate [RHEA:13429]
Step 3 of 6: 4-(cytidine 5'-diphospho)-2-C-methyl-D-erythritol kinase (EC 2.7.1.148). Genes: ispE (C7460_12521, A0A3D9KZ38)
  4-CDP-2-C-methyl-D-erythritol + ATP = 4-CDP-2-C-methyl-D-erythritol 2-phosphate + ADP + H(+) [RHEA:18437]
Step 4 of 6: 2-C-methyl-D-erythritol 2,4-cyclodiphosphate synthase (EC 4.6.1.12). Genes: ispF (C7460_10986, A0A3D9L490)
  4-CDP-2-C-methyl-D-erythritol 2-phosphate = 2-C-methyl-D-erythritol 2,4-cyclic diphosphate + CMP [RHEA:23864]
Step 5 of 6: (E)-4-hydroxy-3-methylbut-2-enyl-diphosphate synthase (flavodoxin) (EC 1.17.7.3); (E)-4-hydroxy-3-methylbut-2-enyl-diphosphate synthase (ferredoxin) (EC 1.17.7.1). Genes: ispG (C7460_115138, A0A3D9L021)
  (2E)-4-hydroxy-3-methylbut-2-enyl diphosphate + oxidized [flavodoxin] + H2O + 2 H(+) = 2-C-methyl-D-erythritol 2,4-cyclic diphosphate + reduced [flavodoxin] [RHEA:43604]
  (2E)-4-hydroxy-3-methylbut-2-enyl diphosphate + 2 oxidized [2Fe-2S]-[ferredoxin] + H2O = 2-C-methyl-D-erythritol 2,4-cyclic diphosphate + 2 reduced [2Fe-2S]-[ferredoxin] + H(+) [RHEA:26119]
Step 6 of 6: 4-hydroxy-3-methylbut-2-enyl diphosphate reductase (EC 1.17.7.4). Genes: ispH (C7460_12628, A0A3D9KY45), ispH (C7460_101427, A0A3D9LH18)
  isopentenyl diphosphate + 2 oxidized [2Fe-2S]-[ferredoxin] + H2O = (2E)-4-hydroxy-3-methylbut-2-enyl diphosphate + 2 reduced [2Fe-2S]-[ferredoxin] + 2 H(+) [RHEA:24488]
  dimethylallyl diphosphate + 2 oxidized [2Fe-2S]-[ferredoxin] + H2O = (2E)-4-hydroxy-3-methylbut-2-enyl diphosphate + 2 reduced [2Fe-2S]-[ferredoxin] + 2 H(+) [RHEA:24825]

Pathway: isopentenyl diphosphate biosynthesis via DXP pathway (isoprenoid biosynthesis) in Marinoscillum furvescens DSM 4134.
